Assembly of pre-replication complex

Organism: Hordeum vulgare
Source: Plant Reactome R-HVU-9640882

Inferred computationally, by protein orthology, from the curated rice pathway; names of forms and residue numbers follow that pathway's proteins.

Parent pathway: G1/S transition

Steps:

Step 1. Binding of ORC at replication origin
Inputs: ATP + ORC1-6 + origin of replication
Outputs: Origin of replication:ORC1-6
Compartment: nucleoplasm
Where:
  ORC1-6 = complex of HORVU.MOREX.r3.7HG0659760, LOC123449643, LOC123425226, LOC123444129, LOC123452335, LOC123429654
  Origin of replication:ORC1-6 = complex of ORC1-6, origin of replication

Members (6): HORVU.MOREX.r3.7HG0659760, LOC123425226, LOC123429654, LOC123444129, LOC123449643, LOC123452335